# Purine metabolism - Paraphotobacterium marinum
KEGG pathway pmai00230
Organism: Paraphotobacterium marinum (Prokaryotes > Bacteria > other Gammaproteobacteria > Paraphotobacterium)
The steps and any description are KEGG's general ones. This genome's genes are matched to them by orthology.
Class: Metabolism > Nucleotide metabolism

De novo purine biosynthesis, PRPP + glutamine => IMP (module M00048, partly present)
(1) 5-Phospho-alpha-D-ribose 1-diphosphate + L-Glutamine => 5-Phosphoribosylamine. 5-Phosphoribosylamine + Diphosphate + L-Glutamate <=> L-Glutamine + 5-Phospho-alpha-D-ribose 1-diphosphate + H2O (R01072, EC 2.4.2.14). Catalysed by amidophosphoribosyltransferase: CF386_00870.
(2) 5-Phosphoribosylamine => 5'-Phosphoribosylglycinamide. ATP + 5-Phosphoribosylamine + Glycine <=> ADP + Orthophosphate + 5'-Phosphoribosylglycinamide (R04144, EC 6.3.4.13). Catalysed by phosphoribosylamine---glycine ligase: CF386_03960.
(3) 5'-Phosphoribosylglycinamide => 5'-Phosphoribosyl-N-formylglycinamide. 10-Formyltetrahydrofolate + 5'-Phosphoribosylglycinamide <=> Tetrahydrofolate + 5'-Phosphoribosyl-N-formylglycinamide (R04325, EC 2.1.2.2). Catalysed by phosphoribosylglycinamide formyltransferase 1: CF386_01240. Alternatively: Formate + ATP + 5'-Phosphoribosylglycinamide <=> ADP + Orthophosphate + 5'-Phosphoribosyl-N-formylglycinamide (R06974, EC 6.3.1.21). Catalysed by phosphoribosylglycinamide formyltransferase 2: CF386_08435.
(4) 5'-Phosphoribosyl-N-formylglycinamide => 2-(Formamido)-N1-(5'-phosphoribosyl)acetamidine. ATP + 5'-Phosphoribosyl-N-formylglycinamide + L-Glutamine + H2O <=> ADP + Orthophosphate + 2-(Formamido)-N1-(5'-phosphoribosyl)acetamidine + L-Glutamate (R04463, EC 6.3.5.3). Catalysed by phosphoribosylformylglycinamidine synthase: CF386_05270.
(5) 2-(Formamido)-N1-(5'-phosphoribosyl)acetamidine => Aminoimidazole ribotide. ATP + 2-(Formamido)-N1-(5'-phosphoribosyl)acetamidine <=> ADP + Orthophosphate + Aminoimidazole ribotide (R04208, EC 6.3.3.1). Catalysed by phosphoribosylformylglycinamidine cyclo-ligase: CF386_01235.
(6) Aminoimidazole ribotide => 5-Carboxyamino-1-(5-phospho-D-ribosyl)imidazole. Reaction R07404. No gene is listed for this step.
(7) 5-Carboxyamino-1-(5-phospho-D-ribosyl)imidazole <=> 1-(5-Phospho-D-ribosyl)-5-amino-4-imidazolecarboxylate (R07405, EC 5.4.99.18). Catalysed by 5-(carboxyamino)imidazole ribonucleotide mutase: purE (CF386_03115).
(8) 1-(5-Phospho-D-ribosyl)-5-amino-4-imidazolecarboxylate <=> 1-(5'-Phosphoribosyl)-5-amino-4-(N-succinocarboxamide)-imidazole. Reaction R04591. No gene is listed for this step.
(9) 1-(5'-Phosphoribosyl)-5-amino-4-(N-succinocarboxamide)-imidazole <=> 1-(5'-Phosphoribosyl)-5-amino-4-imidazolecarboxamide. 1-(5'-Phosphoribosyl)-5-amino-4-(N-succinocarboxamide)-imidazole <=> Fumarate + 1-(5'-Phosphoribosyl)-5-amino-4-imidazolecarboxamide (R04559, EC 4.3.2.2). Catalysed by adenylosuccinate lyase: CF386_00615.
(10) 1-(5'-Phosphoribosyl)-5-amino-4-imidazolecarboxamide => 1-(5'-Phosphoribosyl)-5-formamido-4-imidazolecarboxamide. 10-Formyltetrahydrofolate + 1-(5'-Phosphoribosyl)-5-amino-4-imidazolecarboxamide <=> Tetrahydrofolate + 1-(5'-Phosphoribosyl)-5-formamido-4-imidazolecarboxamide (R04560, EC 2.1.2.3). Catalysed by phosphoribosylaminoimidazolecarboxamide formyltransferase / IMP cyclohydrolase: CF386_03965.
(11) 1-(5'-Phosphoribosyl)-5-formamido-4-imidazolecarboxamide <=> IMP. IMP + H2O <=> 1-(5'-Phosphoribosyl)-5-formamido-4-imidazolecarboxamide (R01127, EC 3.5.4.10). Catalysed by phosphoribosylaminoimidazolecarboxamide formyltransferase / IMP cyclohydrolase: CF386_03965.

Guanine ribonucleotide biosynthesis, IMP => GDP,GTP (module M00050, partly present)
(1) IMP => Xanthosine 5'-phosphate. IMP + NAD+ + H2O <=> Xanthosine 5'-phosphate + NADH + H+ (R01130, EC 1.1.1.205). Catalysed by IMP dehydrogenase: CF386_05255.
(2) Xanthosine 5'-phosphate => GMP. ATP + Xanthosine 5'-phosphate + Ammonia <=> AMP + Diphosphate + GMP (R01230, EC 6.3.5.2). Catalysed by GMP synthase (glutamine-hydrolysing): CF386_05260. Alternatively: ATP + Xanthosine 5'-phosphate + L-Glutamine + H2O <=> AMP + Diphosphate + GMP + L-Glutamate (R01231, EC 6.3.5.2). Catalysed by GMP synthase (glutamine-hydrolysing): CF386_05260.
(3) GMP <=> GDP. ATP + GMP <=> ADP + GDP (R00332, EC 2.7.4.8). Catalysed by guanylate kinase: CF386_02885.
(4) GDP <=> GTP. Reaction R00330. No gene is listed for this step.

Adenine ribonucleotide degradation, AMP => Urate (module M00958, partly present)
(1) AMP => IMP. Reaction R00181. No gene is listed for this step.
(2) IMP => Inosine. IMP + H2O <=> Inosine + Orthophosphate (R01126, EC 3.1.3.5). Catalysed by 5'-nucleotidase: CF386_10875.
(3) From the substrate of step 1: AMP => Adenosine. AMP + H2O <=> Adenosine + Orthophosphate (R00183, EC 3.1.3.5). Catalysed by 5'-nucleotidase: CF386_10875.
(4) Adenosine => Inosine. Adenosine + H2O <=> Inosine + Ammonia (R01560, EC 3.5.4.4). Catalysed by purine-nucleoside/S-methyl-5'-thioadenosine phosphorylase / adenosine deaminase: CF386_01555.
(5) Inosine <=> Hypoxanthine. Inosine + Orthophosphate <=> Hypoxanthine + alpha-D-Ribose 1-phosphate (R01863, EC 2.4.2.1). Catalysed by purine-nucleoside phosphorylase: deoD (CF386_04885); purine-nucleoside/S-methyl-5'-thioadenosine phosphorylase / adenosine deaminase: CF386_01555.
(6) Hypoxanthine => Xanthine. Reaction R01768 or R01769. No gene is listed for this step.
(7) Xanthine => Urate. Reaction R02103 or R02107. No gene is listed for this step.

Adenine ribonucleotide biosynthesis, IMP => ADP,ATP (module M00049, partly present)
(1) IMP => N6-(1,2-Dicarboxyethyl)-AMP. GTP + IMP + L-Aspartate <=> GDP + Orthophosphate + N6-(1,2-Dicarboxyethyl)-AMP (R01135, EC 6.3.4.4). Catalysed by adenylosuccinate synthase: CF386_04120.
(2) N6-(1,2-Dicarboxyethyl)-AMP => AMP. N6-(1,2-Dicarboxyethyl)-AMP <=> Fumarate + AMP (R01083, EC 4.3.2.2). Catalysed by adenylosuccinate lyase: CF386_00615.
(3) AMP <=> ADP. ATP + AMP <=> 2 ADP (R00127, EC 2.7.4.3). Catalysed by adenylate kinase: CF386_05655.
(4) ADP <=> ATP. Reaction R00331. No gene is listed for this step.

Guanine ribonucleotide degradation, GMP => Urate (module M00959, partly present)
(1) GMP => Guanosine. GMP + H2O <=> Guanosine + Orthophosphate (R01227, EC 3.1.3.5). Catalysed by 5'-nucleotidase: CF386_10875.
(2) Guanosine <=> Guanine. Guanosine + Orthophosphate <=> Guanine + alpha-D-Ribose 1-phosphate (R02147, EC 2.4.2.1). Catalysed by purine-nucleoside phosphorylase: deoD; purine-nucleoside/S-methyl-5'-thioadenosine phosphorylase / adenosine deaminase: CF386_01555.
(3) Guanine => Xanthine. Reaction R01676. No gene is listed for this step.
(4) Xanthine => Urate. Reaction R02103 or R02107. No gene is listed for this step.

Further reactions
  1-(5'-Phosphoribosyl)-5-amino-4-imidazolecarboxamide <=> 5-Amino-4-imidazolecarboxyamide. 1-(5'-Phosphoribosyl)-5-amino-4-imidazolecarboxamide + Diphosphate <=> 5-Amino-4-imidazolecarboxyamide + 5-Phospho-alpha-D-ribose 1-diphosphate (R04378, EC 2.4.2.7). Catalysed by adenine phosphoribosyltransferase: CF386_05630.
  Hypoxanthine => IMP. IMP + Diphosphate <=> Hypoxanthine + 5-Phospho-alpha-D-ribose 1-diphosphate (R01132, EC 2.4.2.8). Catalysed by hypoxanthine phosphoribosyltransferase: hpt (CF386_01985).
  Adenine <=> Deoxyadenosine. Deoxyadenosine + Orthophosphate <=> Adenine + 2-Deoxy-D-ribose 1-phosphate (R02557, EC 2.4.2.1). Catalysed by purine-nucleoside phosphorylase: deoD.
  dAMP <=> dADP. ATP + dAMP <=> ADP + dADP (R01547, EC 2.7.4.3). Catalysed by adenylate kinase: CF386_05655.
  dAMP <=> Deoxyadenosine. dAMP + H2O <=> Deoxyadenosine + Orthophosphate (R02088, EC 3.1.3.5). Catalysed by 5'-nucleotidase: CF386_10875.
  Deoxyinosine <=> Hypoxanthine. Deoxyinosine + Orthophosphate <=> Hypoxanthine + 2-Deoxy-D-ribose 1-phosphate (R02748, EC 2.4.2.1). Catalysed by purine-nucleoside phosphorylase: deoD.
  AMP <=> Adenine. AMP + Diphosphate <=> Adenine + 5-Phospho-alpha-D-ribose 1-diphosphate (R00190, EC 2.4.2.7). Catalysed by adenine phosphoribosyltransferase: CF386_05630.
  Inosine <=> IMP. ATP + Inosine <=> ADP + IMP (R01131, EC 2.7.1.73). Catalysed by inosine kinase: CF386_05665.
  Adenosine <=> Adenine. Adenosine + Orthophosphate <=> Adenine + alpha-D-Ribose 1-phosphate (R01561, EC 2.4.2.1). Catalysed by purine-nucleoside phosphorylase: deoD; purine-nucleoside/S-methyl-5'-thioadenosine phosphorylase / adenosine deaminase: CF386_01555.
  Xanthine => Xanthosine 5'-phosphate. Xanthosine 5'-phosphate + Diphosphate <=> Xanthine + 5-Phospho-alpha-D-ribose 1-diphosphate (R02142, EC 2.4.2.8). Catalysed by hypoxanthine phosphoribosyltransferase: hpt.
  Xanthosine 5'-phosphate => Xanthosine. Xanthosine 5'-phosphate + H2O <=> Xanthosine + Orthophosphate (R02719, EC 3.1.3.5). Catalysed by 5'-nucleotidase: CF386_10875.
  Xanthosine <=> Xanthine. Xanthosine + Orthophosphate <=> Xanthine + alpha-D-Ribose 1-phosphate (R02297, EC 2.4.2.1). Catalysed by purine-nucleoside phosphorylase: deoD.
  ADP => P1,P4-Bis(5'-adenosyl)tetraphosphate. ADP + ATP <=> Orthophosphate + P1,P4-Bis(5'-adenosyl)tetraphosphate (R00126, EC 2.7.7.53). Catalysed by sulfate adenylyltransferase (ADP) / ATP adenylyltransferase: CF386_00845.
  ADP => dADP. dADP + Thioredoxin disulfide + H2O <=> Thioredoxin + ADP (R02017, EC 1.17.4.1). Catalysed by ribonucleoside-diphosphate reductase alpha chain: CF386_06125; ribonucleoside-diphosphate reductase beta chain: CF386_06120.
  ATP => 3',5'-Cyclic AMP. ATP <=> 3',5'-Cyclic AMP + Diphosphate (R00089, EC 4.6.1.1). Catalysed by adenylate cyclase, class 1: CF386_03555.
  3',5'-Cyclic AMP => AMP. 3',5'-Cyclic AMP + H2O <=> AMP (R00191, EC 3.1.4.53). Catalysed by 3',5'-cyclic-AMP phosphodiesterase: CF386_04450.
  GMP => IMP. IMP + Ammonia + NADP+ <=> GMP + NADPH + H+ (R01134, EC 1.7.1.7). Catalysed by GMP reductase: CF386_12465.
  GMP <=> Guanosine. ATP + Guanosine <=> ADP + GMP (R01228, EC 2.7.1.73). Catalysed by inosine kinase: CF386_05665.
  Guanine => GMP. GMP + Diphosphate <=> Guanine + 5-Phospho-alpha-D-ribose 1-diphosphate (R01229, EC 2.4.2.8). Catalysed by hypoxanthine phosphoribosyltransferase: hpt.
  GDP => dGDP. dGDP + Thioredoxin disulfide + H2O <=> GDP + Thioredoxin (R02019, EC 1.17.4.1). Catalysed by ribonucleoside-diphosphate reductase alpha chain: CF386_06125; ribonucleoside-diphosphate reductase beta chain: CF386_06120.
  dGTP => dGMP. dGTP + H2O <=> dGMP + Diphosphate (R01855, EC 3.6.1.-). Catalysed by XTP/dITP diphosphohydrolase: rdgB (CF386_01910).
  dGMP <=> Deoxyguanosine. dGMP + H2O <=> Deoxyguanosine + Orthophosphate (R01968, EC 3.1.3.5). Catalysed by 5'-nucleotidase: CF386_10875.
  dGMP <=> dGDP. ATP + dGMP <=> ADP + dGDP (R02090, EC 2.7.4.8). Catalysed by guanylate kinase: CF386_02885.
  N6-Succino-2-amino-2'-deoxyadenylate => dZMP. N6-Succino-2-amino-2'-deoxyadenylate <=> dZMP + Fumarate (R12851, EC 4.3.2.2). Catalysed by adenylosuccinate lyase: CF386_00615.
  dZMP => dZDP. dZMP + ATP <=> dZDP + ADP (R12852, EC 2.7.4.8). Catalysed by guanylate kinase: CF386_02885.
  Deoxyguanosine <=> Guanine. Deoxyguanosine + Orthophosphate <=> Guanine + 2-Deoxy-D-ribose 1-phosphate (R01969, EC 2.4.2.1). Catalysed by purine-nucleoside phosphorylase: deoD.
  GTP => Guanosine 3'-diphosphate 5'-triphosphate. ATP + GTP <=> AMP + Guanosine 3'-diphosphate 5'-triphosphate (R00429, EC 2.7.6.5). Catalysed by GTP pyrophosphokinase: CF386_01730; GTP diphosphokinase / guanosine-3',5'-bis(diphosphate) 3'-diphosphatase: CF386_02895.
  Guanosine 3'-diphosphate 5'-triphosphate <=> Guanosine 3',5'-bis(diphosphate). Guanosine 3'-diphosphate 5'-triphosphate + H2O <=> Guanosine 3',5'-bis(diphosphate) + Orthophosphate (R03409, EC 3.6.1.11, 3.6.1.40). Catalysed by exopolyphosphatase / guanosine-5'-triphosphate,3'-diphosphate pyrophosphatase: CF386_02975, CF386_11645.
  Guanosine 3',5'-bis(diphosphate) <=> GDP. Guanosine 3',5'-bis(diphosphate) + H2O <=> GDP + Diphosphate (R00336, EC 3.1.7.2). Catalysed by GTP diphosphokinase / guanosine-3',5'-bis(diphosphate) 3'-diphosphatase: CF386_02895.
  GTP => 3',5'-Cyclic GMP. GTP <=> 3',5'-Cyclic GMP + Diphosphate (R00434, EC 4.6.1.1). Catalysed by adenylate cyclase, class 1: CF386_03555.
  ITP => IMP. ITP + H2O <=> IMP + Diphosphate (R00720, EC 3.6.1.66). Catalysed by XTP/dITP diphosphohydrolase: rdgB.
  ADP-ribose => D-Ribose 5-phosphate. ADP-ribose + H2O <=> AMP + D-Ribose 5-phosphate (R01054, EC 3.6.1.13, 3.6.1.-). Catalysed by ADP-ribose diphosphatase: CF386_04440; ADP compounds hydrolase: CF386_03730.
  alpha-D-Ribose 1-phosphate <=> D-Ribose 5-phosphate (R01057, EC 5.4.2.2). Catalysed by phosphoglucomutase: CF386_05730.
  XTP => Xanthosine 5'-phosphate. XTP + H2O <=> Xanthosine 5'-phosphate + Diphosphate (R02720, EC 3.6.1.66). Catalysed by XTP/dITP diphosphohydrolase: rdgB.
  dITP => 2'-Deoxyinosine 5'-phosphate. dITP + H2O <=> 2'-Deoxyinosine 5'-phosphate + Diphosphate (R03531, EC 3.6.1.66). Catalysed by XTP/dITP diphosphohydrolase: rdgB.
  Adenylyl sulfate => P1,P4-Bis(5'-adenosyl)tetraphosphate. Adenylyl sulfate + ATP <=> Sulfate + P1,P4-Bis(5'-adenosyl)tetraphosphate (R01618, EC 2.7.7.53). Catalysed by sulfate adenylyltransferase (ADP) / ATP adenylyltransferase: CF386_00845.
